D-glycero-D-manno-heptose 7-phosphate biosynthesis in Pseudomonas pohangensis

Class: Carbohydrate biosynthesis. Proteins placed by automatic annotation (unreviewed entries).

Sub-pathway: D-glycero-alpha-D-manno-heptose 7-phosphate and D-glycero-beta-D-manno-heptose 7-phosphate from sedoheptulose 7-phosphate
Step 1 of 1: D-sedoheptulose-7-phosphate isomerase (EC 5.3.1.28). Genes: gmhA (SAMN05216296_0449, A0A1H2E6U0)
  2 D-sedoheptulose 7-phosphate = D-glycero-alpha-D-manno-heptose 7-phosphate + D-glycero-beta-D-manno-heptose 7-phosphate [RHEA:27489]
